Ribosome 50S subunit in Dolichospermum flos-aquae CCAP 1403 13F

Genome GCF_012516395.1 (Cyanobacteriota); 31 of 33 orthologous groups present.

- RplA, Ribosomal protein L1 (COG0081): HGD76_RS00055 (WP_015078217.1, 238 aa)
- RplB, Ribosomal protein L2 (COG0090): HGD76_RS06620 (WP_168695299.1, 287 aa)
- RplC, Ribosomal protein L3 (COG0087): HGD76_RS06635 (WP_148762861.1, 212 aa)
- RplD, Ribosomal protein L4 (COG0088): HGD76_RS06630 (WP_168695300.1, 210 aa)
- RplE, Ribosomal protein L5 (COG0094): HGD76_RS06575 (WP_148762871.1, 182 aa)
- RplF, Ribosomal protein L6P/L9E (COG0097): HGD76_RS06565 (WP_168695296.1, 182 aa)
- RplI, Ribosomal protein L9 (COG0359): HGD76_RS06160 (WP_015079125.1, 152 aa)
- RplJ, Ribosomal protein L10 (COG0244): HGD76_RS00045 (WP_015078216.1, 189 aa)
- RplK, Ribosomal protein L11 (COG0080): HGD76_RS00060 (WP_015078218.1, 141 aa)
- RplL, Ribosomal protein L7/L12 (COG0222): HGD76_RS00040 (WP_015078215.1, 128 aa)
- RplM, Ribosomal protein L13 (COG0102): HGD76_RS06500 (WP_015079187.1, 150 aa)
- RplN, Ribosomal protein L14 (COG0093): HGD76_RS06585 (WP_015079203.1, 122 aa)
- RplO, Ribosomal protein L15 (COG0200): HGD76_RS06550 (WP_168695295.1, 147 aa)
- RplP, Ribosomal protein L16/L10AE (COG0197): HGD76_RS06600 (WP_168695297.1, 141 aa)
- RplQ, Ribosomal protein L17 (COG0203): HGD76_RS06510 (WP_148762879.1, 116 aa)
- RplR, Ribosomal protein L18 (COG0256): HGD76_RS06560 (WP_015079198.1, 120 aa)
- RplS, Ribosomal protein L19 (COG0335): HGD76_RS00080 (WP_015078221.1, 120 aa)
- RplT, Ribosomal protein L20 (COG0292): HGD76_RS23620 (WP_015079973.1, 118 aa)
- RplU, Ribosomal protein L21 (COG0261): HGD76_RS18950 (WP_015078509.1, 139 aa)
- RplV, Ribosomal protein L22 (COG0091): HGD76_RS06610 (WP_041458279.1, 119 aa)
- RplW, Ribosomal protein L23 (COG0089): HGD76_RS06625 (WP_148762865.1, 105 aa)
- RplX, Ribosomal protein L24 (COG0198): HGD76_RS06580 (WP_015079202.1, 116 aa)
- RplY, Ribosomal protein L25 (general stress protein Ctc) (COG1825): HGD76_RS21375 (WP_015083400.1, 99 aa)
- RpmA, Ribosomal protein L27 (COG0211): HGD76_RS18955 (WP_015078508.1, 94 aa)
- RpmB, Ribosomal protein L28 (COG0227): HGD76_RS13990 (WP_015080243.1, 78 aa)
- RpmC, Ribosomal protein L29 (COG0255): HGD76_RS06595 (WP_015079205.1, 75 aa)
- RpmE, Ribosomal protein L31 (COG0254): HGD76_RS06490 (WP_148762885.1, 84 aa)
- RpmF, Ribosomal protein L32 (COG0333): HGD76_RS22405 (WP_041457480.1, 58 aa)
- RpmH, Ribosomal protein L34 (COG0230): HGD76_RS21165 (WP_015081067.1, 44 aa)
- RpmI, Ribosomal protein L35 (COG0291): HGD76_RS23625 (WP_015079972.1, 65 aa)
- RpmJ, Ribosomal protein L36 (COG0257): HGD76_RS06530 (WP_015079193.1, 37 aa)
Not found in this genome: RpmD (COG1841), RpmG (COG0267)
